Entner-Doudoroff pathway in Ralstonia pseudosolanacearum GMI1000

Genome GCF_000009125.1 (Betaproteobacteria); 1 of 1 orthologous groups present.

- Eda, 2-keto-3-deoxy-6-phosphogluconate aldolase (COG0800; EC 4.1.2.14): RS_RS13770 (WP_011002659.1, 213 aa), RS_RS22875 (WP_011004476.1, 208 aa)
  2-dehydro-3-deoxy-6-phospho-D-gluconate = D-glyceraldehyde 3-phosphate + pyruvate
